Gut microbiome atlas model msp_1851: Primary bile acid biosynthesis
Organism: unclassified Blautia (metagenomic species pangenome msp_1851)
4 reactions.
The model file names no subsystems; reactions are grouped by the subsystem or pathway that their identifiers have in BiGG, VMH, KEGG or MetaCyc, so a group may be only a fragment of its pathway.

- H2O + Taurocholate <=> Taurine + Cholate in the cytosol. Taurocholate amidohydrolase (EC 3.5.1.24), no gene assigned.
- H2O + Taurochenodeoxycholate <=> Taurine + Chenodiol in the cytosol. chenodeoxycholoyltaurine amidohydrolase (EC 3.5.1.24, 3.5.1.74), no gene assigned.
- H2O + Glycochenodeoxycholate <=> Glycine + Chenodiol in the cytosol. Glycochenodeoxycholate amidohydrolase (EC 3.5.1.24), no gene assigned.
- H2O + Glycocholate <=> Glycine + Cholate in the cytosol. Glycocholate amidohydrolase (EC 3.5.1.24), no gene assigned.